Organism: Emticicia agri. Proteins placed by automatic annotation (unreviewed entries).

Sub-pathway: lipid IV(A) from (3R)-3-hydroxytetradecanoyl-[acyl-carrier-protein] and UDP-N-acetyl-alpha-D-glucosamine
Step 2 of 6: UDP-3-O-acyl-N-acetylglucosamine deacetylase (EC 3.5.1.108). Genes: lpxC (EWM59_07220, A0A4Q5M1V1)
  a UDP-3-O-[(3R)-3-hydroxyacyl]-N-acetyl-alpha-D-glucosamine + H2O = a UDP-3-O-[(3R)-3-hydroxyacyl]-alpha-D-glucosamine + acetate [RHEA:67816]
Step 6 of 6: tetraacyldisaccharide 4'-kinase (EC 2.7.1.130). Genes: lpxK (EWM59_07245, A0A4Q5M213)
  a lipid A disaccharide + ATP = a lipid IVA + ADP + H(+) [RHEA:67840]

Pathway: lipid IV(A) biosynthesis (glycolipid biosynthesis) in Emticicia agri.
